One subsystem of AGORA2 Burkholderia cenocepacia J2315, a genome-scale metabolic model of Burkholderia cenocepacia J2315, version 2.01: 11 reactions and 20 genes.

1. 1,4-beta-D-Glucan glucohydrolase, EC 3.2.1.21
   cellobiose + H2O → 2 D-glucose  (cytosol)
   Genes: QU43_RS49710 or (QU43_RS61075 or WP_012493294.1)

2. beta-glucosidase (methyl-alpha-D-glucoside), EC 3.2.1.21
   H2O + alpha-Methyl-D-glucoside ⇌ D-glucose + methanol  (cytosol)
   Genes: QU43_RS49710

3. beta-glucosidase, EC 3.2.1.21
   H2O + beta-Methylglucoside ⇌ D-glucose + methanol  (cytosol)
   Genes: QU43_RS49710

4. Sucrose:sucrose 1F-beta-D-fructosyltransferase
   2 Sucrose ⇌ 1F-beta-D-Fructosylsucrose + D-glucose  (cytosol)
   Genes: QU43_RS41425 or QU43_RS51125 or WP_006491207.1 or WL90_RS09405 [WP_006485899.1] or WP_006486197.1_B or WP_006486197.1_A

5. beta-fructofuranosidase, EC 3.2.1.26
   H2O + Sucrose 6-phosphate → D-Fructose + D-Glucose 6-phosphate  (cytosol)

6. alpha,alpha-trehalose-phosphate synthase (UDP-forming), EC 2.4.1.15
   D-Glucose 6-phosphate + UDPglucose → H+ + alpha,alpha-Trehalose 6-phosphate + UDP  (cytosol)
   Genes: QU43_RS62240 or QU43_RS41750 or QU43_RS49040

7. trehalose-phosphatase, EC 3.1.3.12
   H2O + alpha,alpha-Trehalose 6-phosphate → phosphate + Trehalose  (cytosol)
   Genes: QU43_RS41745 or QU43_RS60775

8. Alpha, Alpha-Trehalase, EC 3.2.1.28
   H2O + Trehalose → 2 D-glucose  (cytosol)
   Genes: QU43_RS64675 or WP_006491211.1

9. D Glucose 1 phosphate D glucose 1 phosphate 6 phosphotransferase irreversible
   2 D-Glucose 1-phosphate + H+ → Alpha-D-Glucose 1,6-bisphosphate + D-glucose  (cytosol)
   Genes: WP_006485268.1 or WL90_RS09060 [WP_006491178.1]

10. Alpha-Glucosidase, EC 3.2.1.20
   H2O + Maltose → 2 D-glucose  (cytosol)
   Genes: QU43_RS60800 or WP_006482636.1

11. maltose-6-phosphate hydrolase, EC 3.2.1.122
   H2O + Maltose 6-phosphate → D-Glucose 6-phosphate + D-glucose  (cytosol)

Subsystem: Starch and sucrose metabolism